L-lysine biosynthesis via AAA pathway in Ruegeria conchae

Class: Amino-acid biosynthesis. Proteins placed by automatic annotation (unreviewed entries).

Sub-pathway: L-lysine from L-alpha-aminoadipate (fungal route)
Step 3 of 3: saccharopine dehydrogenase (NAD(+), L-lysine-forming) (EC 1.5.1.7). Genes: CLV75_3727 (A0A497YZU0)
  L-saccharopine + NAD(+) + H2O = L-lysine + 2-oxoglutarate + NADH + H(+) [RHEA:12440]
